Organism: Leptospira kirschneri str. 200802841. Proteins placed by automatic annotation (unreviewed entries).

Sub-pathway: UDP-alpha-D-glucuronate from UDP-alpha-D-glucose
Step 1 of 1: UDP-glucose 6-dehydrogenase (EC 1.1.1.22). Genes: LEP1GSC131_0642 (A0A828Y7S3)
  UDP-alpha-D-glucose + 2 NAD(+) + H2O = UDP-alpha-D-glucuronate + 2 NADH + 3 H(+) [RHEA:23596]

Pathway: UDP-alpha-D-glucuronate biosynthesis (nucleotide-sugar biosynthesis) in Leptospira kirschneri str. 200802841.
